D-gluconate degradation in Cuscuta campestris

Class: Carbohydrate acid metabolism. Proteins placed by automatic annotation (unreviewed entries).

Member: gluconokinase (EC 2.7.1.12). Genes: CCAM_LOCUS33599 (A0A484MSA8)
  D-gluconate + ATP = 6-phospho-D-gluconate + ADP + H(+) [RHEA:19433]
